Organism: Eutrema salsugineum
Source: PlantRegMap
Method: promoter motif matches that lie in conserved elements or pass the FunTFBS conservation filter

Targets with a functional binding site (FunTFBS) (135):
Thhalv10000335m.g Thhalv10000343m.g Thhalv10000355m.g Thhalv10000404m.g Thhalv10000810m.g Thhalv10001155m.g Thhalv10001426m.g Thhalv10001724m.g Thhalv10002045m.g Thhalv10002777m.g Thhalv10003244m.g Thhalv10003264m.g Thhalv10003747m.g Thhalv10003797m.g Thhalv10004205m.g Thhalv10004616m.g Thhalv10004655m.g Thhalv10004708m.g Thhalv10004930m.g Thhalv10005785m.g Thhalv10005804m.g Thhalv10005817m.g Thhalv10005843m.g Thhalv10005992m.g Thhalv10005995m.g
Thhalv10006058m.g Thhalv10006265m.g Thhalv10006296m.g Thhalv10006343m.g Thhalv10006528m.g Thhalv10006937m.g Thhalv10007061m.g Thhalv10007226m.g Thhalv10007264m.g Thhalv10007482m.g Thhalv10007717m.g Thhalv10007737m.g Thhalv10008504m.g Thhalv10008754m.g Thhalv10008757m.g Thhalv10009035m.g Thhalv10009048m.g Thhalv10009114m.g Thhalv10009172m.g Thhalv10009764m.g Thhalv10009880m.g Thhalv10010608m.g Thhalv10011196m.g Thhalv10011503m.g Thhalv10011724m.g
Thhalv10011816m.g Thhalv10011823m.g Thhalv10011835m.g Thhalv10011875m.g Thhalv10012649m.g Thhalv10012720m.g Thhalv10012789m.g Thhalv10013255m.g Thhalv10013383m.g Thhalv10013689m.g Thhalv10013974m.g Thhalv10014300m.g Thhalv10014400m.g Thhalv10014535m.g Thhalv10014688m.g Thhalv10014927m.g Thhalv10014958m.g Thhalv10014984m.g Thhalv10015120m.g Thhalv10015212m.g Thhalv10016157m.g Thhalv10016304m.g Thhalv10016462m.g Thhalv10016504m.g Thhalv10016589m.g
Thhalv10016634m.g Thhalv10016682m.g Thhalv10017098m.g Thhalv10017635m.g Thhalv10018004m.g Thhalv10018115m.g Thhalv10018284m.g Thhalv10018322m.g Thhalv10018534m.g Thhalv10019885m.g Thhalv10020119m.g Thhalv10020309m.g Thhalv10020498m.g Thhalv10020566m.g Thhalv10020985m.g Thhalv10021186m.g Thhalv10021196m.g Thhalv10021446m.g Thhalv10021539m.g Thhalv10022134m.g Thhalv10022202m.g Thhalv10022635m.g Thhalv10022685m.g Thhalv10023459m.g Thhalv10023767m.g
Thhalv10024073m.g Thhalv10024179m.g Thhalv10024255m.g Thhalv10024531m.g Thhalv10024539m.g Thhalv10024542m.g Thhalv10024570m.g Thhalv10024602m.g Thhalv10024663m.g Thhalv10024694m.g Thhalv10024786m.g Thhalv10025027m.g Thhalv10025240m.g Thhalv10025306m.g Thhalv10025367m.g Thhalv10025380m.g Thhalv10025430m.g Thhalv10025544m.g Thhalv10025600m.g Thhalv10025677m.g Thhalv10025739m.g Thhalv10026157m.g Thhalv10026267m.g Thhalv10026791m.g Thhalv10027797m.g
Thhalv10027943m.g Thhalv10028108m.g Thhalv10028113m.g Thhalv10028116m.g Thhalv10028118m.g Thhalv10028649m.g Thhalv10029025m.g Thhalv10029065m.g Thhalv10029264m.g Thhalv10029353m.g

Targets with a motif in a conserved element (448):
Thhalv10028915m.g, Thhalv10029375m.g, Thhalv10018523m.g, Thhalv10025252m.g, Thhalv10022795m.g, Thhalv10001965m.g, Thhalv10013691m.g, Thhalv10017137m.g, Thhalv10009644m.g, Thhalv10006215m.g, Thhalv10009177m.g, Thhalv10007452m.g, Thhalv10000031m.g, Thhalv10016838m.g, Thhalv10008633m.g, Thhalv10010716m.g, Thhalv10000738m.g, Thhalv10020172m.g, Thhalv10011410m.g, Thhalv10000280m.g, Thhalv10002300m.g, Thhalv10005005m.g, Thhalv10019228m.g, Thhalv10021580m.g, Thhalv10026087m.g,
Thhalv10025073m.g, Thhalv10012381m.g, Thhalv10019346m.g, Thhalv10016187m.g, Thhalv10018494m.g, Thhalv10023275m.g, Thhalv10013422m.g, Thhalv10004293m.g, Thhalv10010225m.g, Thhalv10007435m.g, Thhalv10021259m.g, Thhalv10015624m.g, Thhalv10027785m.g, Thhalv10005653m.g, Thhalv10010449m.g, Thhalv10013473m.g, Thhalv10008035m.g, Thhalv10012974m.g, Thhalv10011051m.g, Thhalv10017186m.g, Thhalv10009309m.g, Thhalv10014557m.g, Thhalv10023657m.g, Thhalv10015987m.g, Thhalv10013982m.g,
Thhalv10028153m.g, Thhalv10021526m.g, Thhalv10026573m.g, Thhalv10016518m.g, Thhalv10014588m.g, Thhalv10025225m.g, Thhalv10005831m.g, Thhalv10026016m.g, Thhalv10003285m.g, Thhalv10002736m.g, Thhalv10010324m.g, Thhalv10010341m.g, Thhalv10014408m.g, Thhalv10008606m.g, Thhalv10018989m.g, Thhalv10004055m.g, Thhalv10000226m.g, Thhalv10016414m.g, Thhalv10010463m.g, Thhalv10014736m.g, Thhalv10028826m.g, Thhalv10004300m.g, Thhalv10010670m.g, Thhalv10024336m.g, Thhalv10015459m.g,
Thhalv10019967m.g, Thhalv10001932m.g, Thhalv10027540m.g, Thhalv10009069m.g, Thhalv10010412m.g, Thhalv10024547m.g, Thhalv10019245m.g, Thhalv10000822m.g, Thhalv10000566m.g, Thhalv10002484m.g, Thhalv10024820m.g, Thhalv10006603m.g, Thhalv10009503m.g, Thhalv10026195m.g, Thhalv10017331m.g, Thhalv10007727m.g, Thhalv10021096m.g, Thhalv10000578m.g, Thhalv10015049m.g, Thhalv10025671m.g, Thhalv10027590m.g, Thhalv10003688m.g, Thhalv10022608m.g, Thhalv10012394m.g, Thhalv10010011m.g,
Thhalv10016894m.g, Thhalv10020999m.g, Thhalv10000258m.g, Thhalv10027904m.g, Thhalv10018618m.g, Thhalv10020453m.g, Thhalv10018679m.g, Thhalv10020504m.g, Thhalv10025233m.g, Thhalv10014278m.g, Thhalv10018099m.g, Thhalv10010856m.g, Thhalv10027747m.g, Thhalv10025901m.g, Thhalv10004796m.g, Thhalv10004563m.g, Thhalv10019591m.g, Thhalv10019568m.g, Thhalv10017282m.g, Thhalv10000152m.g, Thhalv10024552m.g, Thhalv10025916m.g, Thhalv10001029m.g, Thhalv10026232m.g, Thhalv10029172m.g,
Thhalv10004909m.g, Thhalv10028271m.g, Thhalv10020273m.g, Thhalv10004922m.g, Thhalv10001663m.g, Thhalv10024144m.g, Thhalv10000897m.g, Thhalv10018440m.g, Thhalv10028051m.g, Thhalv10000024m.g, Thhalv10016962m.g, Thhalv10019956m.g, Thhalv10025555m.g, Thhalv10003870m.g, Thhalv10013308m.g, Thhalv10007346m.g, Thhalv10021814m.g, Thhalv10008744m.g, Thhalv10001970m.g, Thhalv10024122m.g, Thhalv10022017m.g, Thhalv10001992m.g, Thhalv10020379m.g, Thhalv10012527m.g, Thhalv10002054m.g,
Thhalv10028914m.g, Thhalv10018914m.g, Thhalv10011698m.g, Thhalv10007440m.g, Thhalv10026258m.g, Thhalv10008241m.g, Thhalv10001548m.g, Thhalv10002661m.g, Thhalv10026250m.g, Thhalv10014301m.g, Thhalv10016879m.g, Thhalv10018247m.g, Thhalv10024289m.g, Thhalv10008518m.g, Thhalv10001343m.g, Thhalv10024716m.g, Thhalv10025849m.g, Thhalv10001177m.g, Thhalv10012749m.g, Thhalv10013222m.g, Thhalv10024763m.g, Thhalv10008430m.g, Thhalv10006277m.g, Thhalv10025338m.g, Thhalv10007275m.g,
Thhalv10022704m.g, Thhalv10020792m.g, Thhalv10016305m.g, Thhalv10001012m.g, Thhalv10027805m.g, Thhalv10008050m.g, Thhalv10021391m.g, Thhalv10026733m.g, Thhalv10026865m.g, Thhalv10014095m.g, Thhalv10010203m.g, Thhalv10014640m.g, Thhalv10017127m.g, Thhalv10013730m.g, Thhalv10028538m.g, Thhalv10005099m.g, Thhalv10019076m.g, Thhalv10015454m.g, Thhalv10007923m.g, Thhalv10026582m.g, Thhalv10020878m.g, Thhalv10018857m.g, Thhalv10017434m.g, Thhalv10026558m.g, Thhalv10010541m.g,
Thhalv10015059m.g, Thhalv10020495m.g, Thhalv10018809m.g, Thhalv10012088m.g, Thhalv10028392m.g, Thhalv10004343m.g, Thhalv10023704m.g, Thhalv10004997m.g, Thhalv10022539m.g, Thhalv10017666m.g, Thhalv10021421m.g, Thhalv10019934m.g, Thhalv10021940m.g, Thhalv10017836m.g, Thhalv10007936m.g, Thhalv10009921m.g, Thhalv10017199m.g, Thhalv10000627m.g, Thhalv10023550m.g, Thhalv10021727m.g, Thhalv10002705m.g, Thhalv10005268m.g, Thhalv10002026m.g, Thhalv10012782m.g, Thhalv10002988m.g,
Thhalv10014558m.g, Thhalv10016268m.g, Thhalv10003719m.g, Thhalv10024634m.g, Thhalv10024672m.g, Thhalv10021434m.g, Thhalv10028165m.g, Thhalv10009722m.g, Thhalv10013415m.g, Thhalv10008741m.g, Thhalv10020202m.g, Thhalv10019239m.g, Thhalv10012463m.g, Thhalv10006934m.g, Thhalv10016315m.g, Thhalv10021715m.g, Thhalv10006634m.g, Thhalv10018207m.g, Thhalv10002565m.g, Thhalv10003370m.g, Thhalv10015025m.g, Thhalv10020615m.g, Thhalv10010373m.g, Thhalv10017217m.g, Thhalv10008371m.g,
Thhalv10006635m.g, Thhalv10012903m.g, Thhalv10020730m.g, Thhalv10013110m.g, Thhalv10000230m.g, Thhalv10010046m.g, Thhalv10008630m.g, Thhalv10027155m.g, Thhalv10025865m.g, Thhalv10006997m.g, Thhalv10003243m.g, Thhalv10010400m.g, Thhalv10012984m.g, Thhalv10008756m.g, Thhalv10017969m.g, Thhalv10009090m.g, Thhalv10006380m.g, Thhalv10008490m.g, Thhalv10004656m.g, Thhalv10025919m.g, Thhalv10025513m.g, Thhalv10018285m.g, Thhalv10002616m.g, Thhalv10007843m.g, Thhalv10002711m.g,
Thhalv10020090m.g, Thhalv10027665m.g, Thhalv10007161m.g, Thhalv10008049m.g, Thhalv10027557m.g, Thhalv10008480m.g, Thhalv10020706m.g, Thhalv10028992m.g, Thhalv10011801m.g, Thhalv10007398m.g, Thhalv10021009m.g, Thhalv10025735m.g, Thhalv10019980m.g, Thhalv10002492m.g, Thhalv10010981m.g, Thhalv10020153m.g, Thhalv10025212m.g, Thhalv10017560m.g, Thhalv10020891m.g, Thhalv10021412m.g, Thhalv10000370m.g, Thhalv10018237m.g, Thhalv10007301m.g, Thhalv10020751m.g, Thhalv10029481m.g,
Thhalv10003252m.g, Thhalv10013325m.g, Thhalv10012153m.g, Thhalv10003012m.g, Thhalv10007557m.g, Thhalv10011556m.g, Thhalv10001037m.g, Thhalv10026959m.g, Thhalv10016812m.g, Thhalv10014965m.g, Thhalv10018716m.g, Thhalv10005724m.g, Thhalv10014221m.g, Thhalv10013758m.g, Thhalv10028560m.g, Thhalv10014833m.g, Thhalv10008123m.g, Thhalv10028846m.g, Thhalv10010391m.g, Thhalv10018462m.g, Thhalv10020029m.g, Thhalv10014537m.g, Thhalv10024128m.g, Thhalv10017814m.g, Thhalv10014534m.g,
Thhalv10025914m.g, Thhalv10011453m.g, Thhalv10005787m.g, Thhalv10010327m.g, Thhalv10010241m.g, Thhalv10021724m.g, Thhalv10026589m.g, Thhalv10009574m.g, Thhalv10006618m.g, Thhalv10007682m.g, Thhalv10001800m.g, Thhalv10001596m.g, Thhalv10014834m.g, Thhalv10025836m.g, Thhalv10027420m.g, Thhalv10019168m.g, Thhalv10004135m.g, Thhalv10018831m.g, Thhalv10028436m.g, Thhalv10028541m.g, Thhalv10000101m.g, Thhalv10011350m.g, Thhalv10008980m.g, Thhalv10002373m.g, Thhalv10028480m.g,
Thhalv10020260m.g, Thhalv10011279m.g, Thhalv10006721m.g, Thhalv10014107m.g, Thhalv10013947m.g, Thhalv10006020m.g, Thhalv10006080m.g, Thhalv10008791m.g, Thhalv10021230m.g, Thhalv10014012m.g, Thhalv10023716m.g, Thhalv10025457m.g, Thhalv10004126m.g, Thhalv10008517m.g, Thhalv10025389m.g, Thhalv10025834m.g, Thhalv10001416m.g, Thhalv10024275m.g, Thhalv10000162m.g, Thhalv10011411m.g, Thhalv10022958m.g, Thhalv10013903m.g, Thhalv10015182m.g, Thhalv10018491m.g, Thhalv10018263m.g,
Thhalv10010945m.g, Thhalv10021085m.g, Thhalv10024526m.g, Thhalv10022353m.g, Thhalv10004637m.g, Thhalv10013806m.g, Thhalv10014054m.g, Thhalv10017408m.g, Thhalv10011492m.g, Thhalv10000781m.g, Thhalv10002722m.g, Thhalv10014185m.g, Thhalv10026821m.g, Thhalv10010087m.g, Thhalv10016760m.g, Thhalv10019024m.g, Thhalv10009443m.g, Thhalv10001666m.g, Thhalv10013216m.g, Thhalv10021941m.g, Thhalv10008700m.g, Thhalv10027807m.g, Thhalv10017490m.g, Thhalv10003298m.g, Thhalv10020553m.g,
Thhalv10000545m.g, Thhalv10024499m.g, Thhalv10004273m.g, Thhalv10017031m.g, Thhalv10026183m.g, Thhalv10002554m.g, Thhalv10012627m.g, Thhalv10020996m.g, Thhalv10018516m.g, Thhalv10009659m.g, Thhalv10022767m.g, Thhalv10011316m.g, Thhalv10013640m.g, Thhalv10025948m.g, Thhalv10026106m.g, Thhalv10026172m.g, Thhalv10022544m.g, Thhalv10007423m.g, Thhalv10016604m.g, Thhalv10027809m.g, Thhalv10027336m.g, Thhalv10007527m.g, Thhalv10028871m.g, Thhalv10011768m.g, Thhalv10006477m.g,
Thhalv10016687m.g, Thhalv10025194m.g, Thhalv10017658m.g, Thhalv10016663m.g, Thhalv10020325m.g, Thhalv10010311m.g, Thhalv10008440m.g, Thhalv10010339m.g, Thhalv10017824m.g, Thhalv10012590m.g, Thhalv10016913m.g, Thhalv10013846m.g, Thhalv10018751m.g, Thhalv10019759m.g, Thhalv10005862m.g, Thhalv10019972m.g, Thhalv10014020m.g, Thhalv10002553m.g, Thhalv10025639m.g, Thhalv10019236m.g, Thhalv10001736m.g, Thhalv10020867m.g, Thhalv10020821m.g

Regulon: Thhalv10028235m.g targets
